L-tryptophan biosynthesis in Roseofilum reptotaenium AO1-A

Class: Amino-acid biosynthesis. Proteins placed by automatic annotation (unreviewed entries).

Sub-pathway: L-tryptophan from chorismate
Step 1 of 5: anthranilate synthase (EC 4.1.3.27). Genes: trpE (BI308_23410, A0A1L9QKH0)
  chorismate + L-glutamine = anthranilate + pyruvate + L-glutamate + H(+) [RHEA:21732]
Step 2 of 5: anthranilate phosphoribosyltransferase (EC 2.4.2.18). Genes: trpD (BI308_07970, A0A1L9QU43)
  N-(5-phospho-beta-D-ribosyl)anthranilate + diphosphate = 5-phospho-alpha-D-ribose 1-diphosphate + anthranilate [RHEA:11768]
Step 3 of 5: phosphoribosylanthranilate isomerase (EC 5.3.1.24). Genes: trpF (BI308_15735, A0A1L9QPP0)
  N-(5-phospho-beta-D-ribosyl)anthranilate = 1-(2-carboxyphenylamino)-1-deoxy-D-ribulose 5-phosphate [RHEA:21540]
Step 4 of 5: indole-3-glycerol-phosphate synthase (EC 4.1.1.48). Genes: trpC (BI308_02265, A0A1L9QXB7)
  1-(2-carboxyphenylamino)-1-deoxy-D-ribulose 5-phosphate + H(+) = (1S,2R)-1-C-(indol-3-yl)glycerol 3-phosphate + CO2 + H2O [RHEA:23476]
Step 5 of 5: tryptophan synthase (EC 4.2.1.20). Genes: trpA (BI308_25740, A0A1L9QCD5), trpB (BI308_08790, A0A1L9QTP7)
  (1S,2R)-1-C-(indol-3-yl)glycerol 3-phosphate + L-serine = D-glyceraldehyde 3-phosphate + L-tryptophan + H2O [RHEA:10532]
